Fatty acid beta-oxidation in Toxoplasma gondii

Class: Lipid metabolism. Proteins placed by automatic annotation (unreviewed entries).

Other members. Genes: TGRH88_050350 (A0A7J6JVQ2)
